Tricarboxylic acid cycle in Helicobacter aurati

Class: Carbohydrate metabolism. Proteins placed by automatic annotation (unreviewed entries).

Sub-pathway: (S)-malate from fumarate
Step 1 of 1: fumarate hydratase (EC 4.2.1.2). Genes: fumC (CQA66_00960, A0A3D8J9K5)
  (S)-malate = fumarate + H2O [RHEA:12460]

Sub-pathway: oxaloacetate from (S)-malate (quinone route)
Step 1 of 1: malate dehydrogenase (quinone) (EC 1.1.5.4). Genes: CQA66_06870 (A0A3D8J194)
  (S)-malate + a quinone = a quinol + oxaloacetate [RHEA:46012]

Sub-pathway: isocitrate from oxaloacetate
Step 1 of 2: citrate synthase (unknown stereospecificity) (EC 2.3.3.16); citrate (Si)-synthase (EC 2.3.3.1). Genes: CQA66_04940 (A0A3D8J593), CQA66_02930 (A0A3D8J5U3)
  oxaloacetate + acetyl-CoA + H2O = citrate + CoA + H(+) [RHEA:16845]
Step 2 of 2: aconitate hydratase (EC 4.2.1.3); 2-methylisocitrate dehydratase (EC 4.2.1.99). Genes: acnB (CQA66_05920, A0A3D8J299)
  citrate = D-threo-isocitrate [RHEA:10336]
  (2S,3R)-3-hydroxybutane-1,2,3-tricarboxylate = 2-methyl-cis-aconitate + H2O [RHEA:17941]

Sub-pathway: succinate from succinyl-CoA (ligase route)
Step 1 of 1: succinate--CoA ligase (ADP-forming) (EC 6.2.1.5); succinate--CoA ligase (GDP-forming) (EC 6.2.1.4). Genes: sucC (CQA66_03810, A0A3D8J5F6), sucD (CQA66_03805, A0A3D8J5K5)
  succinate + ATP + CoA = succinyl-CoA + ADP + phosphate [RHEA:17661]
  GTP + succinate + CoA = succinyl-CoA + GDP + phosphate [RHEA:22120]
